A KEGG organism pathway
Organism: Macrococcoides bohemicum (Prokaryotes > Bacteria > Bacilli > Macrococcoides)
The steps and any description are KEGG's general ones. This genome's genes are matched to them by orthology.

## Reaction sequence 1 (genes listed for only part of it)
1) Acetyl-CoA + Oxaloacetate <=> Citrate. Citrate + CoA <=> Acetyl-CoA + H2O + Oxaloacetate (R00351, EC 2.3.3.5). Catalysed by 2-methylcitrate synthase: HT586_08680.
2) Citrate <=> cis-Aconitate. Citrate <=> cis-Aconitate + H2O (R01325, EC 4.2.1.3). Catalysed by aconitate hydratase A / 2-methylisocitrate dehydratase: acnA (HT586_06390).
3) cis-Aconitate <=> Isocitrate. Isocitrate <=> cis-Aconitate + H2O (R01900, EC 4.2.1.3). Catalysed by aconitate hydratase A / 2-methylisocitrate dehydratase: acnA.
4) Isocitrate => Glyoxylate. Reaction R00479. No gene is listed for this step.
5) Acetyl-CoA + Glyoxylate => (S)-Malate. Reaction R00472 or R00473 then R10612. No gene is listed for this step.
6) (S)-Malate <=> Oxaloacetate. (S)-Malate + NAD+ <=> Oxaloacetate + NADH + H+ (R00342, EC 1.1.1.37). Catalysed by malate dehydrogenase: mdh (HT586_08670).

## Further reactions
* 2-Phosphoglycolate => Glycolate. 2-Phosphoglycolate + H2O <=> Glycolate + Orthophosphate (R01334, EC 3.1.3.18). Catalysed by phosphoglycolate phosphatase: HT586_10435, HT586_11620.
* Hydrogen peroxide => Oxygen. 2 Hydrogen peroxide <=> Oxygen + 2 H2O (R00009, EC 1.11.1.6). Catalysed by catalase: HT586_00930, HT586_06245.
* Glycine => L-Serine. 5,10-Methylenetetrahydrofolate + Glycine + H2O <=> Tetrahydrofolate + L-Serine (R00945, EC 2.1.2.1). Catalysed by glycine hydroxymethyltransferase: HT586_10960.
* Hydroxypyruvate => D-Glycerate. D-Glycerate + NAD+ <=> Hydroxypyruvate + NADH + H+ (R01388, EC 1.1.1.26). Catalysed by glyoxylate reductase: HT586_04075.
* Glycine => Ammonia. Glycine + Tetrahydrofolate + NAD+ <=> 5,10-Methylenetetrahydrofolate + Ammonia + CO2 + NADH + H+ (R01221, EC 1.4.1.27). Catalysed by glycine cleavage system P protein (glycine dehydrogenase) subunit 1: gcvPA (HT586_07635); glycine cleavage system P protein (glycine dehydrogenase) subunit 2: gcvPB (HT586_07630); dihydrolipoyl dehydrogenase: lpdA (HT586_02310), lpdA (HT586_04930); glycine cleavage system T protein (aminomethyltransferase): gcvT (HT586_07640); glycine cleavage system H protein: gcvH (HT586_03965).
* Formate <=> CO2. Formate + NAD+ <=> H+ + CO2 + NADH (R00519, EC 1.17.1.9). Catalysed by formate dehydrogenase major subunit: fdhF (HT586_01900).
* Glycolate <=> Glyoxylate. Glycolate + NAD+ <=> Glyoxylate + NADH + H+ (R00717, EC 1.1.1.26). Catalysed by glyoxylate reductase: HT586_04075.
* L-Glutamate => L-Glutamine. ATP + L-Glutamate + Ammonia <=> ADP + Orthophosphate + L-Glutamine (R00253, EC 6.3.1.2). Catalysed by glutamine synthetase: glnA (HT586_06160).
* D-Glycerate => 2-Phospho-D-glycerate. D-Glycerate + ATP <=> 2-Phospho-D-glycerate + ADP (R08572, EC 2.7.1.165). Catalysed by glycerate 2-kinase: HT586_02635, HT586_03705.
* Acetate => Acetyl-CoA. ATP + Acetate + CoA <=> AMP + Diphosphate + Acetyl-CoA (R00235, EC 6.2.1.1). Catalysed by acetyl-CoA synthetase: acsA (HT586_08900).
* N-Formylderivatives => Formate. L-Formylkynurenine + H2O <=> Formate + L-Kynurenine (R01959, EC 3.5.1.9). Catalysed by arylformamidase: HT586_10495.

This pathway is Glyoxylate and dicarboxylate metabolism - Macrococcoides bohemicum.
KEGG pathway mboe00630
Class: Metabolism > Carbohydrate metabolism

## Modules complete in this genome
* Glycine cleavage system (M00621)
